Purine and Pyrimidine Biosynthesis in Nautella italica CECT 7645
Subsystem of EMBL GEMs Nautella italica CECT 7645, a genome-scale metabolic model of Nautella italica CECT 7645. It holds 20 reactions and 18 genes.
The model file names no subsystems; reactions are grouped by the subsystem or pathway that their identifiers have in BiGG, VMH, KEGG or MetaCyc, so a group may be only a fragment of its pathway.

1. Adenylosuccinate synthase, EC 6.3.4.4
   L-Aspartate + GTP + IMP -> N6-(1,2-Dicarboxyethyl)-AMP + GDP + 2 H+ + Phosphate  (cytosol)
   Genes: WP_050685999.1

2. Adenylsuccinate lyase, EC 4.3.2.2
   N6-(1,2-Dicarboxyethyl)-AMP <-> AMP + Fumarate  (cytosol)
   Genes: WP_050685968.1

3. Adenylosuccinate lyase, EC 4.3.2.2
   (S)-2-[5-Amino-1-(5-phospho-D-ribosyl)imidazole-4-carboxamido]succinate <-> 5-Amino-1-(5-Phospho-D-ribosyl)imidazole-4-carboxamide + Fumarate  (cytosol)
   Genes: WP_050685968.1

4. Phosphoribosylaminoimidazolecarboxamide formyltransferase, EC 2.1.2.3
   10-Formyltetrahydrofolate + 5-Amino-1-(5-Phospho-D-ribosyl)imidazole-4-carboxamide <-> 5-Formamido-1-(5-phospho-D-ribosyl)imidazole-4-carboxamide + 5,6,7,8-Tetrahydrofolate  (cytosol)
   Genes: purH [WP_008561913_1]

5. IMP cyclohydrolase, EC 3.5.4.10
   H2O + IMP <-> 5-Formamido-1-(5-phospho-D-ribosyl)imidazole-4-carboxamide  (cytosol)
   Genes: purH [WP_008561913_1]

6. Phosphoribosylglycinamide formyltransferase, EC 2.1.2.2
   10-Formyltetrahydrofolate + N1-(5-Phospho-D-ribosyl)glycinamide <-> N2-Formyl-N1-(5-phospho-D-ribosyl)glycinamide + H+ + 5,6,7,8-Tetrahydrofolate  (cytosol)
   Genes: purN [WP_008562939_1]

7. Phosphoribosylformylglycinamidine synthase, EC 6.3.5.3
   ATP + N2-Formyl-N1-(5-phospho-D-ribosyl)glycinamide + L-Glutamine + H2O -> ADP + 2-(Formamido)-N1-(5-phospho-D-ribosyl)acetamidine + L-Glutamate + H+ + Phosphate  (cytosol)
   Genes: purL [WP_008560979_1]

8. Phosphoribosylaminoimidazole synthase, EC 6.3.3.1
   ATP + 2-(Formamido)-N1-(5-phospho-D-ribosyl)acetamidine -> ADP + 5-amino-1-(5-phospho-D-ribosyl)imidazole + 2 H+ + Phosphate  (cytosol)
   Genes: WP_008563220.1

9. Aspartate carbamoyltransferase, EC 2.1.3.2
   L-Aspartate + Carbamoyl phosphate -> N-Carbamoyl-L-aspartate + H+ + Phosphate  (cytosol)
   Genes: KUV39_RS04775 [WP_008559192_1]

10. Dihydroorotase, EC 3.5.2.3
   (S)-Dihydroorotate + H2O <-> N-Carbamoyl-L-aspartate + H+  (cytosol)
   Genes: pyrC [WP_008560628_1] or WP_008562654.1

11. CTP synthase (glutamine), EC 6.3.4.2
   ATP + L-Glutamine + H2O + UTP -> ADP + CTP + L-Glutamate + 2 H+ + Phosphate  (cytosol)
   Genes: KUV39_RS08265 [WP_037302730_1]

12. Dihydoorotic acid dehydrogenase (quinone8)
   (S)-Dihydroorotate + Ubiquinone-8 -> Orotate + Ubiquinol-8  (cytosol)

13. Orotate phosphoribosyltransferase, EC 2.4.2.10
   Orotidine 5'-phosphate + Diphosphate <-> Orotate + 5-Phospho-alpha-D-ribose 1-diphosphate  (cytosol)
   Genes: KUV39_RS00935 [WP_037302886_1]

14. Glutamine phosphoribosyldiphosphate amidotransferase, EC 2.4.2.14
   L-Glutamine + H2O + 5-Phospho-alpha-D-ribose 1-diphosphate -> L-Glutamate + Diphosphate + 5-Phospho-beta-D-ribosylamine  (cytosol)
   Genes: WP_008562975.1

15. Phosphoribosylglycinamide synthase, EC 6.3.4.13
   ATP + Glycine + 5-Phospho-beta-D-ribosylamine <-> ADP + N1-(5-Phospho-D-ribosyl)glycinamide + H+ + Phosphate  (cytosol)
   Genes: WP_008562349.1 or WP_008563220.1

16. IMP dehydrogenase, EC 1.1.1.205
   H2O + IMP + Nicotinamide adenine dinucleotide -> H+ + Nicotinamide adenine dinucleotide - reduced + Xanthosine 5'-phosphate  (cytosol)
   Genes: WP_008559278.1

17. GMP synthase, EC 6.3.5.2
   ATP + Ammonium + Xanthosine 5'-phosphate -> AMP + GMP + 2 H+ + Diphosphate  (cytosol)
   Genes: WP_008562330.1

18. GMP synthase, EC 6.3.5.2
   ATP + L-Glutamine + H2O + Xanthosine 5'-phosphate -> AMP + L-Glutamate + GMP + 2 H+ + Diphosphate  (cytosol)
   Genes: WP_008562330.1 or guaA [WP_037302832_1]

19. Orotidine-5'-phosphate decarboxylase, EC 4.1.1.23
   H+ + Orotidine 5'-phosphate -> CO2 + UMP  (cytosol)
   Genes: WP_008559863.1

20. Phosphoribosylaminoimidazolesuccinocarboxamide synthase, EC 6.3.2.6
   5-amino-1-(5-phospho-D-ribosyl)imidazole-4-carboxylate + L-Aspartate + ATP -> (S)-2-[5-Amino-1-(5-phospho-D-ribosyl)imidazole-4-carboxamido]succinate + ADP + H+ + Phosphate  (cytosol)
   Genes: WP_008561816.1